MapMan bin: External stimuli response > temperature > cold response > ICE-CBF cold acclimation transcriptional cascade
Species: Dioscorea dumetorum
Database: MapMan bin assignment (PLAZA 5.0)
Identifier: 26.4.3.4
Parent bin: External stimuli response > temperature > cold response
Child terms with annotated genes: External stimuli response > temperature > cold response > ICE-CBF cold acclimation transcriptional cascade > transcription factor (ICE1/2) (4); External stimuli response > temperature > cold response > ICE-CBF cold acclimation transcriptional cascade > transcription factor (CBF/DREB1) (1)

External stimuli response > temperature > cold response > ICE-CBF cold acclimation transcriptional cascade > transcription factor (ICE1/2) (4):
- DDU273G0269
- DDU469G0311
- DDU049G0235
- DDU205G0022

External stimuli response > temperature > cold response > ICE-CBF cold acclimation transcriptional cascade > transcription factor (CBF/DREB1) (1):
- DDU469G0382
